Lipid metabolism > lipid degradation > triacylglycerol lipase activities > diacyl-/triacylglycerol lipase activities > lipase (ATGL)
Setaria italica, MapMan bin assignment (PLAZA 5.0)

Identifier: 5.7.1.2.4
Parent bin: Lipid metabolism > lipid degradation > triacylglycerol lipase activities > diacyl-/triacylglycerol lipase activities

Genes assigned to this bin (1):
- Seita.8G145800
